superpathway of pyrimidine deoxyribonucleotides de novo biosynthesis

Organism: Cucumis sativus
Source: CucumberCyc enzyme list, placed on PMN pathways by enzyme name (computationally predicted pathway/genome database)

Reactions in order:
[UMP biosynthesis I]
1. 2 ATP + L-glutamine + hydrogen carbonate + H2O => L-glutamate + carbamoyl phosphate + 2 ADP + phosphate + 2 H+ (EC 6.3.5.5; CARBPSYN-RXN)
   enzyme: carbamoyl phosphate synthetase, encoded by Cucsa.334290, Cucsa.076280
2. L-aspartate + carbamoyl phosphate => H+ + N-carbamoyl-L-aspartate + phosphate (EC 2.1.3.2; ASPCARBTRANS-RXN)
   enzyme: aspartate carbamoyltransferase, encoded by Cucsa.042830
3. H+ + N-carbamoyl-L-aspartate => (S)-dihydroorotate + H2O (EC 3.5.2.3; DIHYDROOROT-RXN)
   enzyme: dihydroorotase, encoded by Cucsa.338690
4. an electron-transfer quinone + (S)-dihydroorotate [in] => an electron-transfer quinol + orotate [in] (EC 1.3.5.2; DIHYDROOROTATE-DEHYDROGENASE-RXN; location: inner membrane (sensu Gram-negative Bacteria))
   enzyme: dihydroorotate dehydrogenase, encoded by Cucsa.163660, Cucsa.013920, Cucsa.013950
5. 5-phospho-α-D-ribose 1-diphosphate + orotate => orotidine 5'-phosphate + diphosphate (EC 2.4.2.10; OROPRIBTRANS-RXN)
   enzyme: orotate phosphoribosyltransferase, encoded by Cucsa.317630
6. orotidine 5'-phosphate + H+ => UMP + CO2 (EC 4.1.1.23; OROTPDECARB-RXN)
   enzyme: orotidine-5'-phosphate decarboxylase, encoded by Cucsa.317630
[UTP and CTP de novo biosynthesis]
7. ATP + UMP => ADP + UDP (EC 2.7.4.22, 2.7.4.14; RXN-12002)
   enzyme: UMP kinase, encoded by Cucsa.251530, Cucsa.378670, Cucsa.257020, Cucsa.362400, Cucsa.101060
8. ATP + UDP => ADP + UTP (EC 2.7.4.6; UDPKIN-RXN)
   no enzyme is linked to this step in the database
9. ATP + UTP + L-glutamine + H2O => 2 H+ + ADP + phosphate + CTP + L-glutamate (EC 6.3.4.2; CTPSYN-RXN)
   enzyme: CTP synthetase, encoded by Cucsa.117260, Cucsa.205180, Cucsa.049070, Cucsa.217330, Cucsa.240220
[pyrimidine deoxyribonucleotides de novo biosynthesis I]
10. UDP + a reduced thioredoxin => dUDP + an oxidized thioredoxin + H2O (EC 1.17.4.1; UDPREDUCT-RXN)
   enzyme: ribonucleoside-diphosphate reductase, encoded by Cucsa.156130, Cucsa.101340
11. ATP + dUDP => ADP + dUTP (EC 2.7.4.6; DUDPKIN-RXN)
   no enzyme is linked to this step in the database
12. dUTP + H2O => H+ + dUMP + diphosphate (EC 3.6.1.23, 3.6.1.9; DUTP-PYROP-RXN)
   no enzyme is linked to this step in the database
13. a 5,10-methylenetetrahydrofolate + dUMP => dTMP + a 7,8-dihydrofolate (EC 2.1.1.45; THYMIDYLATESYN-RXN)
   enzyme: thymidylate synthase, encoded by Cucsa.109460
14. ATP + dTMP => ADP + dTDP (EC 2.7.4.12, 2.7.4.13, 2.7.4.9; DTMPKI-RXN)
   enzyme: dTMP kinase, encoded by Cucsa.135160, Cucsa.096180
15. ATP + dTDP => ADP + dTTP (EC 2.7.4.6; DTDPKIN-RXN)
   no enzyme is linked to this step in the database
16. H2O + CTP => H+ + phosphate + CDP (EC 3.6.1.15; RXN-12195)
   no enzyme is linked to this step in the database
17. CDP + a reduced thioredoxin => dCDP + an oxidized thioredoxin + H2O (EC 1.17.4.1; CDPREDUCT-RXN)
   enzyme: ribonucleoside-diphosphate reductase, encoded by Cucsa.156130, Cucsa.101340
18. ATP + dCDP => ADP + dCTP (EC 2.7.4.6; DCDPKIN-RXN)
   no enzyme is linked to this step in the database

Genes (23): Cucsa.334290, Cucsa.076280, Cucsa.042830, Cucsa.338690, Cucsa.163660, Cucsa.013920, Cucsa.013950, Cucsa.317630, Cucsa.251530, Cucsa.378670, Cucsa.257020, Cucsa.362400, Cucsa.101060, Cucsa.117260, Cucsa.205180, Cucsa.049070, Cucsa.217330, Cucsa.240220, Cucsa.156130, Cucsa.101340, Cucsa.109460, Cucsa.135160, Cucsa.096180

Identifier: PWY-7211
Pathway class: Pyrimidine Deoxyribonucleotide De Novo Biosynthesis
Sub-pathways: UTP and CTP de novo biosynthesis; UMP biosynthesis I; superpathway of pyrimidine ribonucleotides de novo biosynthesis; pyrimidine deoxyribonucleotides de novo biosynthesis I
Linked pathways: L-glutamine -> L-glutamine biosynthesis I; L-aspartate -> L-aspartate biosynthesis

Summary (from the reference record of this pathway):
General Background Pyrimidine and purine nucleoside triphosphates are the activated precursors of DNA and RNA. The pyrimidine deoxyribonucleoside triphosphate dCTP and dTTP are incorporated into DNA while the ribonucleoside triphosphates CTP and UTP are incorporated into RNA. In addition, their diphosphates form activated derivatives of other molecules, such as UDP-α-D-glucose, CMP-3-deoxy-β-D-manno-octulosonate and dTDP-α-D-fucopyranose, for use in biosynthesis of polysaccharides, glycoproteins and phospholipids [PMID 9576794, 12369616, 16024685, 16669783]. In addition to de novo biosynthesis, salvage pathways reutilize exogenous free bases and nucleosides and some of the resulting pyrimidine nucleotides can enter the de novo biosynthesis pathways (see pyrimidine ribonucleosides salvage I, pyrimidine nucleobases salvage I and pyrimidine deoxyribonucleosides salvage). The de novo biosynthetic pathways consume relatively large amounts of high energy phosphate and reducing power, and thus organisms prefer to use salvage pathways when possible. However, the de novo biosynthetic pathways are necessary when exogenous precursors are limiting. In order to conserve resources, the de novo pathways are regulated both by allosteric enzymes and at the gene expression level. These essential, evolutionarily conserved biosynthetic and salvage pathways are found in both prokaryotes and eukaryotes. The pyrimidine nucleotide de novo biosynthetic pathway derives in part from the central metabolic precursors oxaloacetate and D-ribose 5-phosphate. L-aspartate, a precursor of pyrimidine ribonucleotides, is derived from oxaloacetate, which is generated in the TCA cycle. About This Pathway This superpathway illustrates the universal do novo biosynthetic route for producing pyrimidine ribonucleotides (CDP and UDP), and the most common route in which these ribonucleotides are converted to the deoxyribonucleotides, including the DNA-specific thymine deoxyribonucleoside triphosphate dTTP. This pathway is universal, and is found in archaea, bacteria, fungi, plants and animals. Deoxyribonucleotides are synthesized by reduction of ribonucleotides at the C2' position, which in this pathway is catalyzed by the rate-limiting enzyme EC 1.17.4.1, ribonucleoside-diphosphate reductase. Since this enzyme, which plays a central role in DNA replication and repair, can only perform the reduction of nucleoside-diphosphates, the conversion of the product of de novo biosynthesis, UMP, to a deoxyuridine form requires phosphorylation to UDP followed by reduction to dUDP. Likewise, reduction of the first cytidine-nucleotide that is formed de novo, CTP, to a deoxycytidine form requires dephosphorylation to CDP followed by reduction to dCDP. Formation of the DNA-specific end product dTTP requires reductive methylation of dUMP to dTMP by 5,10-methylenetetrahydropteroyl mono-L-glutamate catalyzed by thymidylate synthase (EC 2.1.1.45). The enzyme only accepts the mono-phosphorylated form dUMP. Thus, the first deoxyuridine nucleotide that is formed, dUDP, needs to be converted to the monophosphate form. This is done in two steps - phosphorylation to dUTP, followed by the removal of a diphosphate group, resulting in dUMP. Once dTMP is formed, two phosphorylations follow to form dTTP. The first step is catalyzed by the highly specific thymidylate kinase, while the second step is catalyzed by the broad substrate range enzyme nucleoside diphosphate kinase. In organisms that contain the enzyme dCTP deaminase (EC 3.5.4.13"), a second route forms dUMP from dCDP. dCDP is phosphorylated to dCTP, followed by deamination to dUTP and hydrolysis to dUMP (see pyrimidine deoxyribonucleotides de novo biosynthesis II).
